EMBL GEMs Methyloceanibacter caenitepidi Gela4: Purine and Pyrimidine Biosynthesis
Organism: Methyloceanibacter caenitepidi Gela4
20 reactions and 21 genes.
The model file names no subsystems; reactions are grouped by the subsystem or pathway that their identifiers have in BiGG, VMH, KEGG or MetaCyc, so a group may be only a fragment of its pathway.

- L-Aspartate + GTP + IMP -> N6-(1,2-Dicarboxyethyl)-AMP + GDP + 2 H+ + Phosphate in the cytosol. Adenylosuccinate synthase (EC 6.3.4.4), encoded by WP_045368564.1.
- N6-(1,2-Dicarboxyethyl)-AMP <-> AMP + Fumarate in the cytosol. Adenylsuccinate lyase (EC 4.3.2.2), encoded by WP_045366556.1.
- (S)-2-[5-Amino-1-(5-phospho-D-ribosyl)imidazole-4-carboxamido]succinate <-> 5-Amino-1-(5-Phospho-D-ribosyl)imidazole-4-carboxamide + Fumarate in the cytosol. Adenylosuccinate lyase (EC 4.3.2.2), encoded by WP_045366556.1.
- 10-Formyltetrahydrofolate + 5-Amino-1-(5-Phospho-D-ribosyl)imidazole-4-carboxamide <-> 5-Formamido-1-(5-phospho-D-ribosyl)imidazole-4-carboxamide + 5,6,7,8-Tetrahydrofolate in the cytosol. Phosphoribosylaminoimidazolecarboxamide formyltransferase (EC 2.1.2.3), encoded by WP_045363898.1.
- H2O + IMP <-> 5-Formamido-1-(5-phospho-D-ribosyl)imidazole-4-carboxamide in the cytosol. IMP cyclohydrolase (EC 3.5.4.10), encoded by WP_045363898.1.
- 10-Formyltetrahydrofolate + N1-(5-Phospho-D-ribosyl)glycinamide <-> N2-Formyl-N1-(5-phospho-D-ribosyl)glycinamide + H+ + 5,6,7,8-Tetrahydrofolate in the cytosol. Phosphoribosylglycinamide formyltransferase (EC 2.1.2.2), encoded by WP_082025798.1.
- ATP + N2-Formyl-N1-(5-phospho-D-ribosyl)glycinamide + L-Glutamine + H2O -> ADP + 2-(Formamido)-N1-(5-phospho-D-ribosyl)acetamidine + L-Glutamate + H+ + Phosphate in the cytosol. Phosphoribosylformylglycinamidine synthase (EC 6.3.5.3), encoded by WP_045366545.1 or WP_045366547.1.
- ATP + 2-(Formamido)-N1-(5-phospho-D-ribosyl)acetamidine -> ADP + 5-amino-1-(5-phospho-D-ribosyl)imidazole + 2 H+ + Phosphate in the cytosol. Phosphoribosylaminoimidazole synthase (EC 6.3.3.1), encoded by WP_045367761.1.
- L-Aspartate + Carbamoyl phosphate -> N-Carbamoyl-L-aspartate + H+ + Phosphate in the cytosol. Aspartate carbamoyltransferase (EC 2.1.3.2), encoded by WP_045367383.1.
- (S)-Dihydroorotate + H2O <-> N-Carbamoyl-L-aspartate + H+ in the cytosol. Dihydroorotase (EC 3.5.2.3), encoded by WP_045365268.1 or WP_045369976.1.
- ATP + L-Glutamine + H2O + UTP -> ADP + CTP + L-Glutamate + 2 H+ + Phosphate in the cytosol. CTP synthase (glutamine) (EC 6.3.4.2), encoded by WP_045367209.1.
- (S)-Dihydroorotate + Ubiquinone-8 -> Orotate + Ubiquinol-8 in the cytosol. Dihydoorotic acid dehydrogenase (quinone8), no gene assigned.
- Orotidine 5'-phosphate + Diphosphate <-> Orotate + 5-Phospho-alpha-D-ribose 1-diphosphate in the cytosol. Orotate phosphoribosyltransferase (EC 2.4.2.10), encoded by WP_045363837.1.
- L-Glutamine + H2O + 5-Phospho-alpha-D-ribose 1-diphosphate -> L-Glutamate + Diphosphate + 5-Phospho-beta-D-ribosylamine in the cytosol. Glutamine phosphoribosyldiphosphate amidotransferase (EC 2.4.2.14), encoded by WP_082025619.1.
- ATP + Glycine + 5-Phospho-beta-D-ribosylamine <-> ADP + N1-(5-Phospho-D-ribosyl)glycinamide + H+ + Phosphate in the cytosol. Phosphoribosylglycinamide synthase (EC 6.3.4.13), encoded by WP_045365093.1 or WP_045367761.1.
- H2O + IMP + Nicotinamide adenine dinucleotide -> H+ + Nicotinamide adenine dinucleotide - reduced + Xanthosine 5'-phosphate in the cytosol. IMP dehydrogenase (EC 1.1.1.205), encoded by WP_045365686.1 or WP_045367804.1.
- ATP + Ammonium + Xanthosine 5'-phosphate -> AMP + GMP + 2 H+ + Diphosphate in the cytosol. GMP synthase (EC 6.3.5.2), encoded by WP_045364339.1 or WP_082025633.1 or WP_082025799.1.
- ATP + L-Glutamine + H2O + Xanthosine 5'-phosphate -> AMP + L-Glutamate + GMP + 2 H+ + Diphosphate in the cytosol. GMP synthase (EC 6.3.5.2), encoded by WP_045364339.1 or WP_082025633.1 or WP_082025799.1.
- H+ + Orotidine 5'-phosphate -> CO2 + UMP in the cytosol. Orotidine-5'-phosphate decarboxylase (EC 4.1.1.23), encoded by WP_045364048.1.
- 5-amino-1-(5-phospho-D-ribosyl)imidazole-4-carboxylate + L-Aspartate + ATP -> (S)-2-[5-Amino-1-(5-phospho-D-ribosyl)imidazole-4-carboxamido]succinate + ADP + H+ + Phosphate in the cytosol. Phosphoribosylaminoimidazolesuccinocarboxamide synthase (EC 6.3.2.6), encoded by WP_045366551.1.

Genes: WP_045366556.1, WP_045368564.1, WP_045363898.1, WP_045367383.1, WP_045367209.1, WP_045365268.1, WP_045369976.1, WP_082025798.1, WP_082025619.1, WP_045364339.1, WP_082025633.1, WP_082025799.1, WP_045365686.1, WP_045367804.1, WP_045364048.1, WP_045363837.1, WP_045365093.1, WP_045367761.1, WP_045366551.1, WP_045366545.1, WP_045366547.1